A KEGG organism pathway
Organism: Mycolicibacterium fallax (Prokaryotes > Bacteria > Actinomycetota > Mycolicibacterium)
Projected from a reference pathway through KEGG orthologs, so not all of it need apply to this organism.

[Reaction sequence 1]
(1) D-Glucose 1-phosphate => dTDP-glucose. dTTP + D-Glucose 1-phosphate <=> Diphosphate + dTDP-glucose (R02328, EC 2.7.7.24). Catalysed by glucose-1-phosphate thymidylyltransferase: rmlA (MFAL_23850).
(2) dTDP-glucose => dTDP-4-oxo-6-deoxy-D-glucose. dTDP-glucose <=> dTDP-4-oxo-6-deoxy-D-glucose + H2O (R06513, EC 4.2.1.46). Catalysed by dTDP-glucose 4,6-dehydratase: rmlB (MFAL_20780).
(3) dTDP-4-oxo-6-deoxy-D-glucose <=> dTDP-4-dehydro-beta-L-rhamnose (R06514, EC 5.1.3.13). Catalysed by dTDP-4-dehydrorhamnose 3,5-epimerase: rmlC (MFAL_20790).
(4) dTDP-4-dehydro-beta-L-rhamnose => dTDP-L-rhamnose. dTDP-L-rhamnose + NADP+ <=> dTDP-4-dehydro-beta-L-rhamnose + NADPH + H+ (R02777, EC 1.1.1.133). Catalysed by dTDP-4-dehydrorhamnose reductase: rmlD (MFAL_19220).

Name of this pathway: Polyketide sugar unit biosynthesis - Mycolicibacterium fallax
KEGG pathway mfx00523
Class: Metabolism > Metabolism of terpenoids and polyketides

[Modules complete in this genome]
* dTDP-L-Rha biosynthesis, Glc-1P => dTDP-L-Rha (M00793)
